Organism: Cucumis sativus
Source: MapMan bin assignment (MapMan store resource 536)

Genes assigned to this bin (2):
- csav3_5g004970
- csav3_3g020950

MapMan bin: Carbohydrate metabolism > mannose metabolism > phosphomannose isomerase (PMI)
Identifier: 3.6.1
Parent bin: Carbohydrate metabolism > mannose metabolism
